CTP biosynthesis via salvage pathway in Kaistella treverensis

Class: Pyrimidine metabolism. Proteins placed by automatic annotation (unreviewed entries).

Sub-pathway: CTP from cytidine
Step 1 of 3: uridine/cytidine kinase (EC 2.7.1.48). Genes: SAMN05421638_0660 (A0A1I3K8S1)
  cytidine + ATP = CMP + ADP + H(+) [RHEA:24674]
  uridine + ATP = UMP + ADP + H(+) [RHEA:16825]
